Tetrahydrobiopterin biosynthesis in Peucedramus taeniatus

Class: Cofactor biosynthesis. Proteins placed by automatic annotation (unreviewed entries).

Other members. Genes: Pts (PEUTAE_R03333, A0A852FED3)
